Organism: Phaseolus vulgaris
Source: PlantRegMap
Method: promoter scan with the factor's binding motif, no further support

Genes with the motif in their promoter (487):
Phvul.002G151900, Phvul.002G046100, Phvul.011G140700, Phvul.009G175800, Phvul.009G024200, Phvul.007G251800, Phvul.002G269700, Phvul.008G149200, Phvul.011G197800, Phvul.010G008600, Phvul.004G136600, Phvul.007G031700, Phvul.006G104100, Phvul.004G124800, Phvul.002G323000, Phvul.002G079500, Phvul.003G134800, Phvul.004G163700, Phvul.006G112200, Phvul.002G029200, Phvul.009G263200, Phvul.011G120500, Phvul.008G182200, Phvul.011G053700, Phvul.004G043200,
Phvul.011G052300, Phvul.001G002000, Phvul.007G240300, Phvul.003G029700, Phvul.009G102000, Phvul.006G114000, Phvul.009G218400, Phvul.005G166700, Phvul.008G127800, Phvul.008G093000, Phvul.005G037700, Phvul.002G207700, Phvul.003G188600, Phvul.005G028600, Phvul.004G131700, Phvul.011G199100, Phvul.010G099800, Phvul.005G125800, Phvul.009G191300, Phvul.003G292300, Phvul.008G178100, Phvul.001G059700, Phvul.003G237300, Phvul.009G221100, Phvul.002G218600,
Phvul.003G223700, Phvul.011G044300, Phvul.004G092800, Phvul.006G152800, Phvul.007G268400, Phvul.003G202400, Phvul.003G039000, Phvul.009G103100, Phvul.001G239700, Phvul.003G254400, Phvul.003G140500, Phvul.001G227200, Phvul.005G167500, Phvul.008G238300, Phvul.008G071000, Phvul.003G285100, Phvul.007G088900, Phvul.002G207000, Phvul.006G170900, Phvul.010G122000, Phvul.005G185700, Phvul.002G268600, Phvul.004G096200, Phvul.003G096800, Phvul.011G072200,
Phvul.009G160300, Phvul.005G086800, Phvul.009G025400, Phvul.002G189900, Phvul.002G034100, Phvul.003G113400, Phvul.010G114700, Phvul.008G258300, Phvul.005G039700, Phvul.008G057500, Phvul.001G222000, Phvul.007G136600, Phvul.006G052000, Phvul.010G048900, Phvul.004G127700, Phvul.003G071000, Phvul.004G158600, Phvul.008G256900, Phvul.002G076700, Phvul.002G104400, Phvul.001G004500, Phvul.008G191100, Phvul.005G153000, Phvul.006G197500, Phvul.007G209100,
Phvul.009G154200, Phvul.002G163400, Phvul.003G210000, Phvul.001G103000, Phvul.005G096300, Phvul.002G160900, Phvul.003G188900, Phvul.006G202500, Phvul.002G046800, Phvul.011G149300, Phvul.004G105800, Phvul.004G100700, Phvul.011G097100, Phvul.002G040900, Phvul.007G047400, Phvul.008G260300, Phvul.007G092900, Phvul.009G167400, Phvul.008G265800, Phvul.007G210600, Phvul.002G145600, Phvul.008G185800, Phvul.008G027200, Phvul.001G108400, Phvul.004G143600,
Phvul.010G085000, Phvul.003G099600, Phvul.009G190700, Phvul.001G054400, Phvul.010G164200, Phvul.010G133200, Phvul.006G153100, Phvul.005G157300, Phvul.011G158800, Phvul.002G092200, Phvul.004G123500, Phvul.001G087100, Phvul.005G121000, Phvul.007G100700, Phvul.010G126200, Phvul.002G171700, Phvul.007G109000, Phvul.009G146600, Phvul.006G140500, Phvul.009G194200, Phvul.001G240300, Phvul.002G042100, Phvul.003G256100, Phvul.004G158700, Phvul.002G065700,
Phvul.010G099600, Phvul.010G096000, Phvul.010G053400, Phvul.004G056200, Phvul.010G153100, Phvul.002G266100, Phvul.011G156400, Phvul.010G000900, Phvul.004G085400, Phvul.009G121500, Phvul.003G250700, Phvul.007G064200, Phvul.010G020600, Phvul.004G043500, Phvul.009G015100, Phvul.007G205400, Phvul.002G270700, Phvul.005G112100, Phvul.007G102400, Phvul.011G128100, Phvul.007G173600, Phvul.004G008900, Phvul.010G137800, Phvul.002G077700, Phvul.005G074100,
Phvul.005G040100, Phvul.002G105100, Phvul.001G194900, Phvul.006G163200, Phvul.004G058600, Phvul.006G005000, Phvul.004G051500, Phvul.004G034000, Phvul.004G010700, Phvul.009G252400, Phvul.003G143400, Phvul.001G103500, Phvul.002G297800, Phvul.005G177400, Phvul.006G187200, Phvul.004G063400, Phvul.004G051800, Phvul.008G045700, Phvul.010G165400, Phvul.011G071500, Phvul.006G119200, Phvul.007G190500, Phvul.004G067200, Phvul.004G051300, Phvul.009G031200,
Phvul.010G164400, Phvul.003G080500, Phvul.011G168200, Phvul.002G281600, Phvul.006G077100, Phvul.003G012200, Phvul.004G020100, Phvul.005G003800, Phvul.002G193900, Phvul.011G091400, Phvul.003G046400, Phvul.006G196900, Phvul.008G191800, Phvul.007G266700, Phvul.001G106600, Phvul.008G142100, Phvul.011G179100, Phvul.004G036800, Phvul.004G070300, Phvul.001G188500, Phvul.009G222900, Phvul.009G146800, Phvul.007G054900, Phvul.008G253000, Phvul.001G085400,
Phvul.002G263100, Phvul.008G098100, Phvul.001G009200, Phvul.004G076100, Phvul.007G238900, Phvul.006G172900, Phvul.008G162300, Phvul.011G203300, Phvul.006G001100, Phvul.008G036200, Phvul.009G182900, Phvul.003G094300, Phvul.006G122400, Phvul.002G281800, Phvul.002G019100, Phvul.006G133200, Phvul.008G020200, Phvul.004G043100, Phvul.003G271400, Phvul.003G071200, Phvul.007G074800, Phvul.010G074900, Phvul.003G256600, Phvul.009G065900, Phvul.011G114400,
Phvul.003G189000, Phvul.006G204600, Phvul.007G194600, Phvul.001G177500, Phvul.001G105800, Phvul.007G002500, Phvul.008G014700, Phvul.002G176600, Phvul.001G197600, Phvul.002G136200, Phvul.009G158700, Phvul.002G293600, Phvul.001G107400, Phvul.007G090100, Phvul.004G172400, Phvul.001G222900, Phvul.009G081100, Phvul.006G047800, Phvul.007G234400, Phvul.011G108600, Phvul.008G123200, Phvul.006G076900, Phvul.006G080400, Phvul.011G015500, Phvul.001G096700,
Phvul.011G121300, Phvul.002G141400, Phvul.011G011500, Phvul.005G043200, Phvul.006G165800, Phvul.001G109900, Phvul.010G067700, Phvul.006G183600, Phvul.005G013800, Phvul.008G081800, Phvul.007G223700, Phvul.002G002000, Phvul.001G108500, Phvul.003G023600, Phvul.009G138700, Phvul.004G146700, Phvul.009G112200, Phvul.011G004000, Phvul.004G143000, Phvul.011G216400, Phvul.009G195300, Phvul.007G051800, Phvul.008G051400, Phvul.006G034900, Phvul.009G138900,
Phvul.006G220700, Phvul.002G298700, Phvul.008G250100, Phvul.004G064200, Phvul.003G091100, Phvul.003G116800, Phvul.011G068000, Phvul.002G197900, Phvul.007G166500, Phvul.007G083800, Phvul.006G198100, Phvul.001G025500, Phvul.009G199500, Phvul.009G085000, Phvul.001G083300, Phvul.010G126900, Phvul.010G119000, Phvul.003G267300, Phvul.001G240400, Phvul.003G021900, Phvul.003G161200, Phvul.010G036900, Phvul.002G120600, Phvul.007G160800, Phvul.011G159300,
Phvul.009G082000, Phvul.001G079800, Phvul.004G043300, Phvul.003G194500, Phvul.009G108300, Phvul.002G091700, Phvul.007G088200, Phvul.009G232500, Phvul.001G194700, Phvul.005G027300, Phvul.011G175400, Phvul.003G287300, Phvul.006G112100, Phvul.001G199700, Phvul.006G218600, Phvul.001G013300, Phvul.001G145800, Phvul.006G026400, Phvul.006G201200, Phvul.002G073700, Phvul.003G246800, Phvul.007G243500, Phvul.002G315500, Phvul.003G224000, Phvul.011G065700,
Phvul.003G136300, Phvul.002G116500, Phvul.009G021900, Phvul.011G004900, Phvul.001G192300, Phvul.004G140200, Phvul.008G027100, Phvul.001G074200, Phvul.008G008100, Phvul.003G191500, Phvul.008G051700, Phvul.002G135700, Phvul.004G058400, Phvul.003G250300, Phvul.001G123400, Phvul.001G133600, Phvul.004G167100, Phvul.007G244300, Phvul.008G094300, Phvul.009G100700, Phvul.011G009500, Phvul.006G008400, Phvul.007G240200, Phvul.008G073800, Phvul.006G173900,
Phvul.001G119400, Phvul.005G151600, Phvul.011G002000, Phvul.004G043600, Phvul.003G240800, Phvul.009G056200, Phvul.003G184100, Phvul.008G038400, Phvul.004G051400, Phvul.008G064100, Phvul.008G290400, Phvul.001G034600, Phvul.008G159500, Phvul.009G044000, Phvul.002G060300, Phvul.006G111500, Phvul.009G191500, Phvul.002G008700, Phvul.002G101100, Phvul.011G085000, Phvul.010G118800, Phvul.003G093800, Phvul.003G080600, Phvul.011G083300, Phvul.011G084100,
Phvul.003G206400, Phvul.009G239100, Phvul.004G120200, Phvul.003G261900, Phvul.003G269200, Phvul.008G126100, Phvul.005G156700, Phvul.006G060700, Phvul.002G034400, Phvul.005G060500, Phvul.010G015600, Phvul.005G131100, Phvul.006G172400, Phvul.001G243300, Phvul.001G260800, Phvul.003G236400, Phvul.003G225100, Phvul.005G047700, Phvul.002G048100, Phvul.006G098500, Phvul.005G121600, Phvul.008G172800, Phvul.003G182900, Phvul.002G319700, Phvul.009G143000,
Phvul.003G168100, Phvul.005G162200, Phvul.003G171100, Phvul.005G150000, Phvul.004G034400, Phvul.008G200800, Phvul.008G043100, Phvul.011G215800, Phvul.007G214900, Phvul.001G123000, Phvul.005G183300, Phvul.002G170100, Phvul.007G253200, Phvul.002G195100, Phvul.002G022500, Phvul.003G139200, Phvul.007G145000, Phvul.001G037900, Phvul.010G010000, Phvul.009G032100, Phvul.006G116100, Phvul.011G068700, Phvul.003G252400, Phvul.005G071400, Phvul.007G073400,
Phvul.004G121600, Phvul.007G078700, Phvul.011G140900, Phvul.007G223200, Phvul.005G114800, Phvul.002G137500, Phvul.005G087400, Phvul.011G027100, Phvul.009G081400, Phvul.001G070700, Phvul.009G050000, Phvul.008G120000, Phvul.002G152600, Phvul.006G025300, Phvul.001G084100, Phvul.008G204900, Phvul.006G181900, Phvul.006G203900, Phvul.006G213200, Phvul.005G035300, Phvul.009G117700, Phvul.008G177400, Phvul.002G149300, Phvul.008G070800, Phvul.004G045200,
Phvul.002G040300, Phvul.011G095600, Phvul.009G062900, Phvul.007G245800, Phvul.003G148700, Phvul.004G043400, Phvul.002G118000, Phvul.011G203800, Phvul.005G151500, Phvul.007G093000, Phvul.006G026200, Phvul.002G220600

Regulon: Phvul.008G107000 targets
